LPS core biosynthesis in Hymenobacter persicinus

Class: Bacterial outer membrane biogenesis. Proteins placed by automatic annotation (unreviewed entries).

Member: lipid IVA 3-deoxy-D-manno-octulosonic acid transferase (EC 2.4.99.12). Genes: EWM57_11650 (A0A4Q5LAI3)
  lipid IVA (E. coli) + CMP-3-deoxy-beta-D-manno-octulosonate = alpha-Kdo-(2->6)-lipid IVA (E. coli) + CMP + H(+) [RHEA:28066]
